L-kynurenine degradation in Pedobacter yonginensis

Class: Amino-acid degradation. Proteins placed by automatic annotation (unreviewed entries).

Sub-pathway: L-alanine and anthranilate from L-kynurenine
Step 1 of 1: kynureninase (EC 3.7.1.3). Genes: kynU (DHW03_04110, A0A317EUV1)
  3-hydroxy-L-kynurenine + H2O = 3-hydroxyanthranilate + L-alanine + H(+) [RHEA:25143]
  L-kynurenine + H2O = anthranilate + L-alanine + H(+) [RHEA:16813]
